Inorganic Ion Transport and Metabolism in Campylobacter cuniculorum DSM 23162 LMG 24588
Subsystem of EMBL GEMs Campylobacter cuniculorum DSM 23162 LMG 24588, a genome-scale metabolic model of Campylobacter cuniculorum DSM 23162 LMG 24588. It holds 27 reactions and 9 genes.
The model file names no subsystems; reactions are grouped by the subsystem or pathway that their identifiers have in BiGG, VMH, KEGG or MetaCyc, so a group may be only a fragment of its pathway.

- Calcium [cytosol] + Sodium [periplasm] ⇌ Sodium [cytosol] + Calcium [periplasm]. Calcium / sodium antiporter (1:1), no gene assigned.
- H+ [cytosol] + 2 Chloride [periplasm] → 2 Chloride [cytosol] + H+ [periplasm]. Chloride transport out via proton antiport (2:1) (periplasm), no gene assigned.
- Cu2+ [periplasm] → Cu2+ [cytosol]. Copper transport in via permease (no H+), encoded by WP_027304871.1.
- ATP [cytosol] + H2O [cytosol] + Fe-enterobactin [periplasm] → ADP [cytosol] + Fe-enterobactin [cytosol] + H+ [cytosol] + Phosphate [cytosol]. Fe-enterobactin transport via ABC system (periplasm) (EC 3.6.3.34), no gene assigned.
- 2 Fe-enterobactin + Reduced riboflavin → 2 Enterochelin + 2 Fe2+ + 2 H+ + Riboflavin in the cytosol. Fe-enterobactin reduction (Fe(III)-unloading), no gene assigned.
- Enterochelin + UDPglucose → H+ + UDP + Enterobactin monoglycosylated in the cytosol. Glycosyl transferase, no gene assigned.
- UDPglucose + Enterobactin monoglycosylated → H+ + UDP + Salmochelin-S4 in the cytosol. Glycosyl transferase, no gene assigned.
- Fe2+ [cytosol] + H+ [periplasm] → H+ [cytosol] + Fe2+ [periplasm]. Iron (Fe+2) transport out via proton antiport (periplasm), encoded by WP_027306210.1.
- Fe2+ [periplasm] → Fe2+ [cytosol]. Iron (+2) transport in via permease (no H+), encoded by WP_027304871.1.
- Potassium [cytosol] + H+ [periplasm] → H+ [cytosol] + Potassium [periplasm]. Potassium transport out via proton antiport (periplasm), encoded by WP_027305607.1 or WP_027305643.1.
- ATP [cytosol] + H2O [cytosol] + Molybdate [periplasm] → ADP [cytosol] + H+ [cytosol] + Molybdate [cytosol] + Phosphate [cytosol]. Molybdate transport via ABC system (periplasm) (EC 3.6.3.29), encoded by WP_027305350.1 and WP_027305353.1.
- Sodium [cytosol] + 2 H+ [periplasm] → 2 H+ [cytosol] + Sodium [periplasm]. Sodium proton antiporter (H:NA is 2) (periplasm), encoded by WP_027304985.1 or WP_027304986.1.
- Sodium [cytosol] + H+ [periplasm] → H+ [cytosol] + Sodium [periplasm]. Sodium transport out via proton antiport (cytoplasm to periplasm), encoded by WP_027305643.1.
- Ammonium [periplasm] ⇌ Ammonium [cytosol]. Ammonia reversible transport (periplasm), spontaneous (no gene).
- Nickel [cytosol] + H+ [periplasm] → H+ [cytosol] + Nickel [periplasm]. Nickle (Ni+2) transport out via proton antiport (periplasm), encoded by WP_027305700.1 or WP_027306210.1.
- ATP [cytosol] + H2O [cytosol] + Salmochelin-S4-Fe-III [periplasm] → ADP [cytosol] + H+ [cytosol] + Phosphate [cytosol] + Salmochelin-S4-Fe-III [cytosol]. Salmochelin S4 Fe III transport via ABC system periplasm, no gene assigned.
- Reduced riboflavin + 2 Salmochelin-S4-Fe-III → 2 Fe2+ + 2 H+ + Riboflavin + 2 Salmochelin-S4 in the cytosol. Salmochelin S4 Fe III reduction Fe III unloading, no gene assigned.
- H+ [periplasm] + Salmochelin-S4 [periplasm] → H+ [cytosol] + Salmochelin-S4 [extracellular space]. Salmochelin S4 transport secretion periplasm, no gene assigned.
- H+ [periplasm] + Sulfate [periplasm] → H+ [cytosol] + Sulfate [cytosol]. Sulfate transport in via proton symport (periplasm to cytoplasm), no gene assigned.
- Cadmium [cytosol] + H+ [periplasm] → H+ [cytosol] + Cadmium [periplasm]. Cadmium (Cd+2) transport out via proton antiport (periplasm), encoded by WP_027305700.1 or WP_027306210.1.
- Cadmium [periplasm] → Cadmium [cytosol]. Cadmium (+2) transport in via permease (no H+), encoded by WP_027304871.1.
- Co2+ [cytosol] + H+ [periplasm] → H+ [cytosol] + Co2+ [periplasm]. Cobalt (Co+2) transport out via proton antiport (periplasm), encoded by WP_027305700.1 or WP_027306210.1.
- Co2+ [periplasm] → Co2+ [cytosol]. Cobalt transport in via permease (no H+), encoded by WP_027304871.1.
- Mn2+ [cytosol] + H+ [periplasm] → H+ [cytosol] + Mn2+ [periplasm]. Manganese (Mn+2) transport out via proton antiport (periplasm), encoded by WP_027305700.1 or WP_027306210.1.
- Mn2+ [periplasm] → Mn2+ [cytosol]. Manganese transport in via permease (no H+), encoded by WP_027304871.1.
- Zinc [cytosol] + H+ [periplasm] → H+ [cytosol] + Zinc [periplasm]. Zinc (Zn+2) transport out via proton antiport (periplasm), encoded by WP_027305700.1 or WP_027306210.1.
- Zinc [periplasm] → Zinc [cytosol]. Zinc transport in via permease (no H+), encoded by WP_027304871.1.